# Ankrd23
Organism: Mus musculus (translated from human by orthology)
Identifier: Q812A3
Protein name: Ankyrin repeat domain-containing protein 23

Regulation collected from pathway and interaction resources:
1. Ttn (Titin) acts on Ankrd23 [HPRD, Lit-BM-17, PhosphoPoint; PMID 14583192]